GDP-L-fucose biosynthesis via de novo pathway in Boseongicola aestuarii

Class: Nucleotide-sugar biosynthesis. Proteins placed by automatic annotation (unreviewed entries).

Sub-pathway: GDP-L-fucose from GDP-alpha-D-mannose
Step 2 of 2: GDP-L-fucose synthase (EC 1.1.1.271). Genes: fcl (BOA8489_01743, A0A238IZZ3)
  GDP-beta-L-fucose + NADP(+) = GDP-4-dehydro-alpha-D-rhamnose + NADPH + H(+) [RHEA:18885]
